A KEGG organism pathway
Organism: Shewanella psychropiezotolerans (Prokaryotes > Bacteria > other Gammaproteobacteria > Shewanella)
Derived from the reference map by orthology, which does not show that the pathway is active here.
Only part of this genome's gene assignments is listed here.

[Reactions]
- Palmitoyl-CoA => Hexadecanoic acid. Palmitoyl-CoA + H2O <=> CoA + Hexadecanoic acid (R01274, EC 3.1.2.20). Catalysed by acyl-CoA thioesterase II: tesB (FM037_19840).
- Stearoyl-CoA => Oleoyl-CoA. Stearoyl-CoA + 2 Ferrocytochrome b5 + Oxygen + 2 H+ <=> Oleoyl-CoA + 2 Ferricytochrome b5 + 2 H2O (R02222, EC 1.14.19.1). Catalysed by stearoyl-CoA desaturase (Delta-9 desaturase): FM037_26995.
- Palmitoyl-CoA => Palmitoleoyl-CoA. Palmitoyl-CoA + 2 Ferrocytochrome b5 + Oxygen + 2 H+ <=> Palmitoleoyl-CoA + 2 Ferricytochrome b5 + 2 H2O (R12173, EC 1.14.19.1). Catalysed by stearoyl-CoA desaturase (Delta-9 desaturase): FM037_26995.

Name of this pathway: Biosynthesis of unsaturated fatty acids - Shewanella psychropiezotolerans
KEGG pathway spsh01040
Class: Metabolism > Lipid metabolism
